RNA biosynthesis > organelle machinery > RNA polymerase activities > plastid-encoded RNA polymerase (PEP) complex > regulatory co-factor components > FSD2-interacting component PRDA1
Triticum turgidum, MapMan bin assignment (PLAZA 5.0)

Identifier: 15.6.1.2.3.10
Parent bin: RNA biosynthesis > organelle machinery > RNA polymerase activities > plastid-encoded RNA polymerase (PEP) complex > regulatory co-factor components

Genes assigned to this bin (2):
- TRITD5Bv1G030290
- TRITD5Av1G031500
